Organism: Azonexus hydrophilus. Proteins placed by automatic annotation (unreviewed entries).

Other members. Genes: BJN45_04970 (A0A1R1I760)

Pathway: UDP-alpha-D-xylose biosynthesis (nucleotide-sugar biosynthesis) in Azonexus hydrophilus.
